MapMan bin: Carbohydrate metabolism > sucrose metabolism
Species: Beta vulgaris subsp. vulgaris
Database: MapMan bin assignment (MapMan store resource 534)
Identifier: 3.1
Parent bin: Carbohydrate metabolism
Child terms with annotated genes: Carbohydrate metabolism > sucrose metabolism > triose-phosphate translocation (1); Carbohydrate metabolism > sucrose metabolism > biosynthesis (12); Carbohydrate metabolism > sucrose metabolism > translocation (1); Carbohydrate metabolism > sucrose metabolism > degradation (30); Carbohydrate metabolism > sucrose metabolism > regulation of sucrose/starch partitioning (1)

Carbohydrate metabolism > sucrose metabolism > triose-phosphate translocation (1):
- bv8_182550_kstq

Carbohydrate metabolism > sucrose metabolism > biosynthesis (12):
- bv7_173820_jrwk
- bv4_091040_cyuu
- bv2_024780_oacf
- bv6_144320_unms
- bv4_096640_ydmd
- bv1_011460_nxhk
- bv2_030670_mgoq
- bv8_193450_doak
- bv5_109020_ammf
- bv4_092820_cqnx
- bv7_160160_nqkh
- bv5_108180_qtni

Carbohydrate metabolism > sucrose metabolism > translocation (1):
- bv6_154300_yemu

Carbohydrate metabolism > sucrose metabolism > degradation (30):
bv1_001200_oroi, bv1_002810_zahj, bv1_013370_zgug, bv1_016180_pewc, bv2_027840_oqrd, bv2_034520_mthe, bv3_056080_iafj, bv3_057460_dyyp, bv3_066020_xjni, bv4_073320_tcog, bv4_080050_ocda, bv4_084720_myet, bv5_097930_juac, bv5_124820_xpum, bv7_159240_owqs, bv7_163460_jmqz, bv7_170550_ywig, bv7_170560_jyup, bv7_170570_jfzr, bv7_170580_aiyc, bv7_173620_ffuo, bv7_178860_gedd, bv8_185370_sqks, bv8_190960_nnjy, bv8_197580_aaut,
bv8_199320_azfg, bv9_214690_sjah, bv9_224670_aurc, bv9_224680_aote, bv_007210_orig

Carbohydrate metabolism > sucrose metabolism > regulation of sucrose/starch partitioning (1):
bv9_207270_nqdx
